Alpha-ribazole biosynthesis in Leptospira terpstrae serovar Hualin str. LT 11-33 = ATCC 700639

Class: Nucleoside biosynthesis. Proteins placed by automatic annotation (unreviewed entries).

Sub-pathway: alpha-ribazole from 5,6-dimethylbenzimidazole
Step 1 of 2: nicotinate-nucleotide--dimethylbenzimidazole phosphoribosyltransferase (EC 2.4.2.21). Genes: cobT (LEP1GSC203_3801, N1VXW3)
  5,6-dimethylbenzimidazole + nicotinate beta-D-ribonucleotide = alpha-ribazole 5'-phosphate + nicotinate + H(+) [RHEA:11196]
